Phosphatidylinositol phosphate biosynthesis in Nocardia tenerifensis

Class: Phospholipid metabolism. Proteins placed by automatic annotation (unreviewed entries).

Member. Genes: DFR70_12166 (A0A318JQD1)
  1,2-di-(9Z-octadecenoyl)-sn-glycero-3-cytidine-5'-diphosphate + 1D-myo-inositol 3-phosphate = 1,2-di-(9Z-octadecenoyl)-sn-glycero-3-phospho-(1D-myo-inositol-3-phosphate) + CMP + H(+) [RHEA:61216]
  a CDP-1,2-diacyl-sn-glycerol + 1D-myo-inositol 3-phosphate = a 1,2-diacyl-sn-glycero-3-phospho-(1D-myo-inositol-3-phosphate) + CMP + H(+) [RHEA:60504]
